Protein modification > disulfide bond formation > chloroplast > thiol-disulfide oxidoreductase (LTO1)
Arabidopsis thaliana, MapMan bin assignment (Mercator4 X4, Ensembl Plants 39)

Identifier: 18.4.2.1
Parent bin: Protein modification > disulfide bond formation > chloroplast

Genes assigned to this bin (1):
- LTO1 (NAD(P)H dehydrogenase (quinone)s)
